One subsystem of EMBL GEMs Kangiella koreensis DSM 16069, a genome-scale metabolic model of Kangiella koreensis DSM 16069: 3 reactions and 3 genes.
The model file names no subsystems; reactions are grouped by the subsystem or pathway that their identifiers have in BiGG, VMH, KEGG or MetaCyc, so a group may be only a fragment of its pathway.

reaction | equation | compartment | EC | gene rule | PMID
Methylglyoxal synthase | Dihydroxyacetone phosphate -> Methylglyoxal + Phosphate | cytosol | 4.2.3.3 | none (spontaneous) | -
Lactoylglutathione lyase | Reduced glutathione + Methylglyoxal -> (R)-S-Lactoylglutathione | cytosol | 4.4.1.5 | WP_015780748.1 | -
Hydroxyacylglutathione hydrolase | H2O + (R)-S-Lactoylglutathione -> Reduced glutathione + H+ + D-Lactate | cytosol | 3.1.2.6 | WP_012799956.1 or WP_041296043.1 | -

Subsystem: Methylglyoxal Metabolism